# Terpenoid backbone biosynthesis - Butyrate-producing bacterium SS3/4
KEGG pathway bprs00900
Organism: Butyrate-producing bacterium SS3/4 (Prokaryotes > Bacteria > Clostridia > unclassified Eubacteriales)
Derived from the reference map by orthology, which does not show that the pathway is active here.
Class: Metabolism > Metabolism of terpenoids and polyketides

## C5 isoprenoid biosynthesis, non-mevalonate pathway (module M00096, partly present)
1) D-Glyceraldehyde 3-phosphate + Pyruvate <=> 1-Deoxy-D-xylulose 5-phosphate. Pyruvate + D-Glyceraldehyde 3-phosphate <=> 1-Deoxy-D-xylulose 5-phosphate + CO2 (R05636, EC 2.2.1.7). Catalysed by 1-deoxy-D-xylulose-5-phosphate synthase: CK3_18460.
2) 1-Deoxy-D-xylulose 5-phosphate => 2-C-Methyl-D-erythritol 4-phosphate. 2-C-Methyl-D-erythritol 4-phosphate + NADP+ <=> 1-Deoxy-D-xylulose 5-phosphate + NADPH + H+ (R05688, EC 1.1.1.267). Catalysed by 1-deoxy-D-xylulose-5-phosphate reductoisomerase: CK3_24580.
3) 2-C-Methyl-D-erythritol 4-phosphate => 4-(Cytidine 5'-diphospho)-2-C-methyl-D-erythritol. 2-C-Methyl-D-erythritol 4-phosphate + CTP <=> 4-(Cytidine 5'-diphospho)-2-C-methyl-D-erythritol + Diphosphate (R05633, EC 2.7.7.60). Catalysed by 2-C-methyl-D-erythritol 4-phosphate cytidylyltransferase: CK3_20180.
4) 4-(Cytidine 5'-diphospho)-2-C-methyl-D-erythritol => 2-Phospho-4-(cytidine 5'-diphospho)-2-C-methyl-D-erythritol. 4-(Cytidine 5'-diphospho)-2-C-methyl-D-erythritol + ATP <=> 2-Phospho-4-(cytidine 5'-diphospho)-2-C-methyl-D-erythritol + ADP (R05634, EC 2.7.1.148). Catalysed by 4-diphosphocytidyl-2-C-methyl-D-erythritol kinase: CK3_10790.
5) 2-Phospho-4-(cytidine 5'-diphospho)-2-C-methyl-D-erythritol => 2-C-Methyl-D-erythritol 2,4-cyclodiphosphate. 2-Phospho-4-(cytidine 5'-diphospho)-2-C-methyl-D-erythritol <=> 2-C-Methyl-D-erythritol 2,4-cyclodiphosphate + CMP (R05637, EC 4.6.1.12). Catalysed by 2-C-methyl-D-erythritol 2,4-cyclodiphosphate synthase: CK3_29320.
6) 2-C-Methyl-D-erythritol 2,4-cyclodiphosphate => 1-Hydroxy-2-methyl-2-butenyl 4-diphosphate. 2-C-Methyl-D-erythritol 2,4-cyclodiphosphate + 2 Reduced ferredoxin <=> 1-Hydroxy-2-methyl-2-butenyl 4-diphosphate + H2O + 2 Oxidized ferredoxin (R08689, EC 1.17.7.1). Catalysed by (E)-4-hydroxy-3-methylbut-2-enyl-diphosphate synthase: CK3_24600. Alternatively: 1-Hydroxy-2-methyl-2-butenyl 4-diphosphate + H2O + Oxidized flavodoxin <=> 2-C-Methyl-D-erythritol 2,4-cyclodiphosphate + Reduced flavodoxin (R10859, EC 1.17.7.3). Catalysed by (E)-4-hydroxy-3-methylbut-2-enyl-diphosphate synthase: CK3_24600.
7) 1-Hydroxy-2-methyl-2-butenyl 4-diphosphate => Isopentenyl diphosphate. 1-Hydroxy-2-methyl-2-butenyl 4-diphosphate + 2 Reduced ferredoxin + 2 H+ <=> Isopentenyl diphosphate + 2 Oxidized ferredoxin + H2O (R05884, EC 1.17.7.4). Catalysed by 4-hydroxy-3-methylbut-2-en-1-yl diphosphate reductase: CK3_32150.
8) Isopentenyl diphosphate <=> Dimethylallyl diphosphate. Reaction R01123. No gene is listed for this step.

## C10-C20 isoprenoid biosynthesis, bacteria (module M00364, partly present)
1) Dimethylallyl diphosphate + Isopentenyl diphosphate => Geranyl diphosphate. Dimethylallyl diphosphate + Isopentenyl diphosphate <=> Diphosphate + Geranyl diphosphate (R01658, EC 2.5.1.1). Catalysed by geranylgeranyl diphosphate synthase, type II: CK3_18470.
2) Geranyl diphosphate + Isopentenyl diphosphate => trans,trans-Farnesyl diphosphate. Geranyl diphosphate + Isopentenyl diphosphate <=> Diphosphate + trans,trans-Farnesyl diphosphate (R02003, EC 2.5.1.10). Catalysed by geranylgeranyl diphosphate synthase, type II: CK3_18470.
3) trans,trans-Farnesyl diphosphate + Isopentenyl diphosphate => Geranylgeranyl diphosphate. trans,trans-Farnesyl diphosphate + Isopentenyl diphosphate <=> Diphosphate + Geranylgeranyl diphosphate (R02061, EC 2.5.1.29). Catalysed by geranylgeranyl diphosphate synthase, type II: CK3_18470.

## Further reactions
Acetyl-CoA <=> Acetoacetyl-CoA. 2 Acetyl-CoA <=> CoA + Acetoacetyl-CoA (R00238, EC 2.3.1.9). Catalysed by acetyl-CoA C-acetyltransferase: CK3_17840, CK3_18910.
1-Hydroxy-2-methyl-2-butenyl 4-diphosphate => Dimethylallyl diphosphate. Dimethylallyl diphosphate + 2 Oxidized ferredoxin + H2O <=> 1-Hydroxy-2-methyl-2-butenyl 4-diphosphate + 2 Reduced ferredoxin + 2 H+ (R08210, EC 1.17.7.4). Catalysed by 4-hydroxy-3-methylbut-2-en-1-yl diphosphate reductase: CK3_32150.
trans,trans-Farnesyl diphosphate => di-trans,poly-cis-Undecaprenyl diphosphate. trans,trans-Farnesyl diphosphate + 8 Isopentenyl diphosphate <=> di-trans,poly-cis-Undecaprenyl diphosphate + 8 Diphosphate (R06447, EC 2.5.1.31). Catalysed by undecaprenyl diphosphate synthase: CK3_24560.
